Steroid metabolism in Haemonchus contortus
Subsystem of Haecon_GEMv0.0 (haecon-GEM), a genome-scale metabolic model of Haemonchus contortus. It holds 17 reactions and 11 genes.

1. MAR01924
   cholesterol + STAR -> cholesterol-STAR  (cytosol)
   Genes: V3C99_000085 or V3C99_001743 or V3C99_005284
   Evidence: PMID 15897605

2. MAR01926
   cholesterol-STAR -> cholesterol + STAR  (mitochondria)
   Evidence: PMID 16973755

3. MAR01927, EC 1.14.13.-
   cholesterol + H+ + NADPH + O2 -> 22beta-hydroxycholesterol + H2O + NADP+  (mitochondria)
   Genes: V3C99_015162 or V3C99_015176
   Evidence: PMID 9578606, 3024157

4. MAR01931, EC 1.1.1.21
   H+ + isocaproic-aldehyde + NADPH -> 4-methylpentan-1-ol + NADP+  (cytosol)
   Genes: V3C99_003685 or V3C99_015533
   Evidence: PMID 8645003

5. 11-deoxycorticosterone,reduced ferredoxin:oxygen oxidoreductase (11-hydroxylating), EC 1.14.15.4
   11-deoxycorticosterone + 2 H+ + O2 + 2 reduced ferredoxin -> corticosterone + H2O + 2 oxidized ferredoxin  (cytosol)
   Genes: V3C99_012602

6. 17alpha,21-dihydroxypregnenolone:oxygen oxidoreductase (11-hydroxylating), EC 1.14.15.4
   17alpha,21-dihydroxypregnenolone + 2 H+ + O2 + 2 reduced ferredoxin -> 11beta,17alpha,21-trihydroxypregnenolone + H2O + 2 oxidized ferredoxin  (cytosol)
   Genes: V3C99_012602

7. steroid,reduced-adrenal-ferredoxin:oxygen oxidoreductase (11-hydroxylating), EC 1.14.15.4
   17alpha-hydroxyprogesterone + H+ + NADPH + O2 -> 21-deoxycortisol + H2O + NADP+  (cytosol)
   Genes: V3C99_012602

8. 5alpha-pregnane-3,20-dione:NADP+ delta4-oxidoreductase, EC 1.3.1.30
   5alpha-pregnane-3,20-dione + NADP+ <-> H+ + NADPH + progesterone  (cytosol)
   Genes: V3C99_003103 or V3C99_016023

9. progesterone,reduced ferredoxin:oxygen oxidoreductase (11-hydroxylating), EC 1.14.15.4
   H+ + NADPH + O2 + progesterone -> 11beta-hydroxyprogesterone + H2O + NADP+  (cytosol)
   Genes: V3C99_012602

10. MAR02009, EC 1.14.15.4
   11-deoxycorticosterone + H+ + NADPH + O2 -> corticosterone + H2O + NADP+  (mitochondria)
   Genes: V3C99_012602
   Evidence: PMID 2592361, 1741400

11. MAR02010, EC 1.14.15.5
   corticosterone + H+ + NADPH + O2 -> 18-hydroxycorticosterone + H2O + NADP+  (mitochondria)
   Genes: V3C99_012602
   Evidence: PMID 2592361, 2256920

12. MAR02011, EC 1.14.15.5
   18-hydroxycorticosterone + H+ + NADPH + O2 -> aldosterone + 2 H2O + NADP+  (mitochondria)
   Genes: V3C99_012602
   Evidence: PMID 2592361, 2256920

13. MAR07934, EC 1.14.15.5
   11-deoxycorticosterone + H+ + NADPH + 2 O2 -> aldosterone + 2 H2O + NADP+  (mitochondria)
   Genes: V3C99_012602

14. Estradiol-17beta:NAD+ 17-oxidoreductase, EC 1.1.1.62, 1.1.1.64
   estrone + H+ + NADH -> estradiol-17beta + NAD+  (endoplasmic reticulum)
   Genes: V3C99_005349

15. ESTRr
   estradiol-17beta + H+ + NADPH + O2 -> estriol + H2O + NADP+  (endoplasmic reticulum)

16. 17-beta-estradiol 17-dehydrogenase, EC 1.1.1.62
   estrone + H+ + NADPH -> estradiol-17beta + NADP+  (endoplasmic reticulum)
   Genes: V3C99_005349
   Evidence: PMID 19027824

17. ESTR2r, EC 6.2.1.2
   16alpha-hydroxyestrone + H+ + NADH -> estriol + NAD+  (endoplasmic reticulum)